Organism: Solanum tuberosum
Source: PotatoCyc_SGN Gramene table (computationally predicted pathway/genome database)

Reaction steps:
1. acetyl-CoA + CO2 + 2 reduced ferredoxin [iron-sulfur] cluster + H+ <=> pyruvate + coenzyme A + 2 oxidized ferredoxin [iron-sulfur] cluster (EC 1.2.7.1)
   no enzyme is linked to this step in the database
2. H2O + pyruvate + ATP <=> 2 H+ + phosphate + phosphoenolpyruvate + AMP (EC 2.7.9.2)
   no enzyme is linked to this step in the database
3. phosphoenolpyruvate + hydrogen carbonate => phosphate + oxaloacetate (EC 4.1.1.31)
   no enzyme is linked to this step in the database
4. oxaloacetate + NADH + H+ <=> (S)-malate + NAD+ (EC 1.1.1.37)
   enzyme: MALATE OXIDOREDUCTASE, encoded by SGNU288158, SGNU271407
5. (S)-malate <=> fumarate + H2O (EC 4.2.1.2)
   enzyme: FUMARASE, encoded by SGNU273248
6. fumarate + a reduced two electron carrier => succinate + an oxidized electron carrier (EC 1.3.99.1)
   no enzyme is linked to this step in the database
7. succinate + coenzyme A + ATP <=> succinyl-CoA + ADP + phosphate (EC 6.2.1.5)
   enzyme: Succinyl CoA Synthetase, encoded by SGNU270065, SGNU287678, SGNU268134, SGNU270066, SGNU287677
8. succinyl-CoA + CO2 + 2 reduced ferredoxin [iron-sulfur] cluster + H+ <=> 2-oxoglutarate + coenzyme A + 2 oxidized ferredoxin [iron-sulfur] cluster (EC 1.2.7.3)
   no enzyme is linked to this step in the database
9. 2-oxoglutarate + CO2 + NAD(P)H => isocitrate + NAD(P)+
   enzyme: ISOCITRATE DEHYDROGENASE, encoded by SGNU270951, SGNU291812
10. D-threo-isocitrate <=> cis-aconitate + H2O (EC 4.2.1.3)
   enzyme: ACONITASE, encoded by SGNU297246
11. cis-aconitate + H2O <=> citrate (EC 4.2.1.3)
   enzyme: ACONITASE, encoded by SGNU297246
12. citrate + coenzyme A + ATP => oxaloacetate + acetyl-CoA + phosphate + ADP (EC 2.3.3.8)
   no enzyme is linked to this step in the database

Genes (11): SGNU288158, SGNU271407, SGNU273248, SGNU270065, SGNU287678, SGNU268134, SGNU270066, SGNU287677, SGNU270951, SGNU291812, SGNU297246

The pathway described above is: reductive tricarboxylic acid cycle

Identifier: P23-PWY
Synonyms: reductive tricarboxylic acid cycle; reductive tricarboxylic acid pathway; reductive citric acid cycle; reverse citric acid cycle; carbon fixation; CO2 fixation
Pathway class: Reductive TCA Cycles
Linked pathways: phosphoenolpyruvate -> gluconeogenesis; succinyl-CoA -> Heme -> BIOSYNTHESIS -> II; 2-oxoglutarate -> L-glutamate biosynthesis I; oxaloacetate -> aspartate superpathway; pyruvate -> superpathway of L-alanine biosynthesis; acetyl-CoA -> superpathway of fatty acid biosynthesis I (E. coli)
Expected taxonomic range: Proteobacteria; Archaea; Bacteroidetes/Chlorobi group; Aquificae
Evidence in the reference record: computational

Summary (from the reference record of this pathway):
Summary from MetaCyc: General Background The reductive tricarboxylic acid (TCA) cycle is a carbon dioxide fixation pathway found in autotrophic eubacteria and archaea (there is also a report of the pathway also operating in a strain of the green algae Chlamydomonas reinhardtii [PMID 16668673]). It is considered to be a primordial pathway for production of starting organic molecules for biosynthesis of sugars, lipids, amino acids, pyrimidines and pyrroles [PMID 15340153, 9084754, 11540925]. Other pathways for carbon dioxide fixation include the Calvin-Benson-Bassham cycle, the reductive acetyl coenzyme A pathway I (homoacetogenic bacteria), and the 3-hydroxypropanoate cycle. The reductive TCA cycle is largely the oxidative, catabolic TCA cycle in reverse. Most of the enzymes of the TCA cycle work reversibly and could catalyze both directions. Only three counteracting enzyme pairs are thought to determine the oxidative or reductive direction of the cycle. These three enzymes are ATP-citrate lyase; 2-oxoglutarate synthase; and fumarate reductase (the names provided here are the names of the enzyme catalyzing the reductive direction) [PMID 15028704]. It should be noted that these enzymes may participate in other pathways (for example, 2-oxoglutarate synthase also participates in the oxidative TCA cycle found in Helicobacteraceae). Nonetheless, the presence of these enzyme activities in autotrophically grown bacteria and archaea is considered indicative of the presence of the reductive TCA cycle. Activities of the key enzymes in the reductive TCA cycle have been demonstrated in the following autotrophic bacteria and archaea: the green sulfur bacterium Chlorobium limicola [PMID 11248686]; the δ proteobacterium Desulfobacter hydrogenophilus; the α proteobacterium strain MC-1 [PMID 16461683]; the ε proteobacteria Sulfurimonas denitrificans and Candidatus Arcobacter sulfidicus [PMID 15838028]; seven other ε proteobacteria isolated from deep-sea hydrothermal environments [PMID 16269773]; the aquificales Hydrogenobacter thermophilus and Aquifex pyrophilus; and the Crenarchaeota Pyrobaculum neutrophilum [PMID 2506014] and Pyrobaculum islandicum [PMID 12610721]. In additon, the genes of the reductive TCA cycle have been demonstrated in Chlorobaculum tepidum TLS [PMID 12093901], and Thermoproteus tenax [PMID 15028704]. In a few cases, the presence of both the oxidative and reductive TCA cycles has been shown in the same organism, as in Thermoproteus tenax and Pyrobaculum islandicum [PMID 15028704, 12610721]. About This Pathway The pathway described here was first discovered in the green sulfur bacterium Chlorobaculum thiosulfatiphilum [PMID 5219700]. The key step of converting citrate to oxaloacetate and acetyl-coA is catalyzed by the enzyme ATP-citrate lyase. The basic cycle results in the fixation of two molecules of carbon dioxide and the production of one molecule of acetyl-CoA [PMID 15838028, 16269773, 15028704]. Another molecule of carbon dioxide can be fixed by the carboxylation of acetyl-coA to pyruvate [PMID 11248686]. Pyruvate can be converted to phosphoenolpyruvate, which can enter gluconeogenesis I, or, as shown here, can alternatively assimilate a fourth carbon dioxide molecule by carboxylation to oxaloacetate. This carboxylation is catalyzed by phosphoenolpyruvate carboxylase [PMID 11248686, 9084754, 11540925, 5219700].
